AGORA2 Bifidobacterium longum ERR2230120: Inositol phosphate metabolism
Organism: Bifidobacterium longum ERR2230120
3 reactions and 1 gene.

reaction | equation | compartment | EC | gene rule | PMID
MI1PP: Myo-Inositol 1-Phosphatase | H2O + 1D-myo-inositol 1-phosphate(2-) → myo-inositol + phosphate | cytosol | 3.1.3.25 | ERR2230120.contigs.RAST.CDS.486 | -
MI3PP: Myo-Inositol 3-Phosphatase | H2O + 1D-myo-inositol 3-phosphate(2-) → myo-inositol + phosphate | cytosol | 3.1.3.25 | ERR2230120.contigs.RAST.CDS.486 | -
MI4PP: Myo-Inositol 4-Phosphatase | H2O + 1D-myo-inositol 4-phosphate(2-) → myo-inositol + phosphate | cytosol | 3.1.3.25 | ERR2230120.contigs.RAST.CDS.486 | -